A KEGG organism pathway
Organism: Phoenix dactylifera (date palm) (Eukaryotes > Plants > Monocots > Palm family)
Derived from the reference map by orthology, which does not show that the pathway is active here.

Reactions:
* L-Selenocysteine => L-Alanine + Hydrogen selenide. L-Selenocysteine + Reduced acceptor <=> Hydrogen selenide + L-Alanine + Acceptor (R03599, EC 4.4.1.16). Catalysed by cysteine desulfurase / selenocysteine lyase: CPNIFS (103716678).
* Selenate => Adenylyl selenate. ATP + Selenate <=> Diphosphate + Adenylyl selenate (R04929, EC 2.7.7.4). Catalysed by 3'-phosphoadenosine 5'-phosphosulfate synthase: 103715436, 103716358, 103720197.
* L-Selenocystathionine => Selenohomocysteine. L-Selenocystathionine + H2O <=> Selenohomocysteine + Ammonia + Pyruvate (R04941, EC 4.4.1.13). Catalysed by cysteine-S-conjugate beta-lyase: CBL (103702652).
* Selenohomocysteine => L-Selenomethionine. Selenohomocysteine + 5-Methyltetrahydropteroyltri-L-glutamate <=> L-Selenomethionine + Tetrahydropteroyltri-L-glutamate (R09365, EC 2.1.1.14). Catalysed by 5-methyltetrahydropteroyltriglutamate--homocysteine methyltransferase: 103696006, 103698186, 103698689, 103707070, 103719921.
* L-Selenomethionine => Methaneselenol. L-Selenomethionine + H2O <=> Methaneselenol + Ammonia + 2-Oxobutanoate (R04770, EC 4.4.1.11). Catalysed by methionine-gamma-lyase: MGL (103708467).
* L-Selenomethionine <=> Se-Methylselenomethionine. S-Adenosyl-L-methionine + L-Selenomethionine <=> S-Adenosyl-L-homocysteine + Se-Methylselenomethionine (R04772, EC 2.1.1.12). Catalysed by methionine S-methyltransferase: MMT (103720822).
* L-Selenomethionine => Selenomethionyl-tRNA(Met). ATP + L-Selenomethionine + tRNA(Met) <=> AMP + Diphosphate + Selenomethionyl-tRNA(Met) (R04773, EC 6.1.1.10). Catalysed by methionyl-tRNA synthetase: OVA1 (103705321), 103714920, 103723528.
* Selenite => Hydrogen selenide. Hydrogen selenide + 3 NADP+ + 3 H2O <=> Selenite + 3 NADPH + 5 H+ (R03596, EC 1.8.1.9). Catalysed by thioredoxin reductase (NADPH): NTRC (103701664), 103702267, 103711766, 103713869.
* Methylselenic acid => Methaneselenol. 2 NADPH + 2 H+ + Methylselenic acid <=> 2 NADP+ + 2 H2O + Methaneselenol (R09372, EC 1.8.1.9). Catalysed by thioredoxin reductase (NADPH): NTRC, 103702267, 103711766, 103713869.

Compounds on the reference map, across all species:
Protein; L-Alanine; Hydrogen selenide; Dimethyl selenide; Selenophosphoric acid; L-Selenomethionine; Selenomethionyl-tRNA(Met); Selenite; Adenylyl selenate; L-Selenocysteine; Se-Methyl-L-selenocysteine; Se-Methylselenomethionine; gamma-Glutamyl-Se-methylselenocysteine; Selenate; Selenohomocysteine; L-Selenocystathionine; Methaneselenol; L-Seryl-tRNA(Sec); L-Selenocysteinyl-tRNA(Sec); O-Phosphoseryl-tRNA(Sec); Selenodiglutathione; Glutathioselenol; Trimethylselenonium; 1-Methylseleno-N-acetyl-D-galactosamine; Methylselenic acid; Methylselenopyruvate; Methylselenocysteine Se-oxide

Name of this pathway: Selenocompound metabolism - Phoenix dactylifera (date palm)
KEGG pathway pda00450
Class: Metabolism > Metabolism of other amino acids
